One subsystem of EMBL GEMs Cupriavidus necator N 1, a genome-scale metabolic model of Cupriavidus necator N 1: 21 reactions and 35 genes.
The model file names no subsystems; reactions are grouped by the subsystem or pathway that their identifiers have in BiGG, VMH, KEGG or MetaCyc, so a group may be only a fragment of its pathway.

1. 3-deoxy-D-arabino-heptulosonate 7-phosphate synthetase, EC 2.5.1.54
   D-Erythrose 4-phosphate + H2O + Phosphoenolpyruvate => 2-Dehydro-3-deoxy-D-arabino-heptonate 7-phosphate + Phosphate  (cytosol)
   Genes: WP_013952708.1 or WP_013956081.1

2. 3-dehydroquinate synthase, EC 4.2.3.4
   2-Dehydro-3-deoxy-D-arabino-heptonate 7-phosphate => 3-Dehydroquinate + Phosphate  (cytosol)
   Genes: WP_013953517.1 or WP_013958220.1

3. 3-dehydroquinate dehydratase, irreversible, EC 4.2.1.10
   3-Dehydroquinate => 3-Dehydroshikimate + H2O  (cytosol)
   Genes: WP_013953462.1 or WP_013957026.1 or WP_013957995.1

4. Shikimate dehydrogenase, EC 1.1.1.282
   3-Dehydroshikimate + H+ + NADPH <=> NADP+ + Shikimate  (cytosol)
   Genes: WP_013953398.1 or WP_013957986.1 or WP_041228683.1

5. Shikimate kinase, EC 2.7.1.71
   ATP + Shikimate => ADP + H+ + Shikimate 5-phosphate  (cytosol)
   Genes: WP_013953517.1 or WP_013956425.1 or WP_041228204.1

6. 3-phosphoshikimate 1-carboxyvinyltransferase, EC 2.5.1.19
   Phosphoenolpyruvate + Shikimate 5-phosphate <=> 5-O-(1-Carboxyvinyl)-3-phosphoshikimate + Phosphate  (cytosol)
   Genes: WP_013955845.1 or WP_013955846.1

7. Chorismate synthase, EC 4.2.3.5
   5-O-(1-Carboxyvinyl)-3-phosphoshikimate => Chorismate + Phosphate  (cytosol)
   Genes: WP_041227845.1

8. Anthranilate synthase, EC 4.1.3.27
   Chorismate + L-Glutamine => Anthranilate + L-Glutamate + H+ + Pyruvate  (cytosol)
   Genes: WP_013958112.1 and WP_013958113.1

9. Anthranilate phosphoribosyltransferase, EC 2.4.2.18
   Anthranilate + 5-Phospho-alpha-D-ribose 1-diphosphate => Diphosphate + N-(5-Phospho-D-ribosyl)anthranilate  (cytosol)
   Genes: WP_013955450.1 or WP_085959688.1

10. Phosphoribosylanthranilate isomerase (irreversible), EC 5.3.1.24
   N-(5-Phospho-D-ribosyl)anthranilate => 1-(2-Carboxyphenylamino)-1-deoxy-D-ribulose 5-phosphate  (cytosol)
   Genes: WP_013957410.1

11. Indole-3-glycerol-phosphate synthase, EC 4.1.1.48
   1-(2-Carboxyphenylamino)-1-deoxy-D-ribulose 5-phosphate + H+ => C'-(3-Indolyl)-glycerol 3-phosphate + CO2 + H2O  (cytosol)
   Genes: WP_013958115.1

12. Tryptophan synthase (indoleglycerol phosphate), EC 4.2.1.20
   C'-(3-Indolyl)-glycerol 3-phosphate + L-Serine => Glyceraldehyde 3-phosphate + H2O + L-Tryptophan  (cytosol)
   Genes: WP_013957408.1 and WP_013957409.1

13. Tryptophan synthase (indoleglycerol phosphate), EC 4.2.1.20
   C'-(3-Indolyl)-glycerol 3-phosphate => Glyceraldehyde 3-phosphate + Indole  (cytosol)
   Genes: WP_013957408.1

14. Tryptophan synthase (indole), EC 4.2.1.20
   Indole + L-Serine => H2O + L-Tryptophan  (cytosol)
   Genes: WP_013957409.1

15. Phenylalanine transaminase, EC 2.6.1.9
   2-Oxoglutarate + L-Phenylalanine <=> L-Glutamate + Phenylpyruvate  (cytosol)
   Genes: WP_013952715.1 or WP_013955375.1 or WP_013955640.1 or WP_013955844.1 or WP_013956064.1 or WP_013956109.1 or WP_013956592.1 or WP_013957451.1 or WP_013957457.1 or WP_013959470.1 or WP_041228591.1

16. Tyrosine transaminase, EC 2.6.1.1, 2.6.1.5, 2.6.1.57
   2-Oxoglutarate + L-Tyrosine <=> 3-(4-Hydroxyphenyl)pyruvate + L-Glutamate  (cytosol)
   Genes: WP_013952715.1 or WP_013955375.1 or WP_013955844.1 or WP_013956064.1 or WP_013956109.1 or WP_013957451.1 or WP_013957457.1 or WP_013959470.1 or WP_041228591.1

17. Indolepyruvate ferredoxin oxidoreductase (phenylpyvurate)
   CoA + Phenylpyruvate + Ferredoxin (oxidized form 4:2) <=> CO2 + H+ + Phenylacetyl-CoA + Ferredoxin (reduced form 4:2)  (cytosol)

18. Chorismate mutase, EC 5.4.99.5
   Chorismate => Prephenate  (cytosol)
   Genes: WP_010812960.1

19. Prephenate dehydrogenase, EC 1.3.1.12
   NAD+ + Prephenate => 3-(4-Hydroxyphenyl)pyruvate + CO2 + NADH  (cytosol)
   Genes: WP_013955845.1

20. Prephenate dehydratase, EC 4.2.1.91
   H+ + Prephenate => CO2 + H2O + Phenylpyruvate  (cytosol)
   Genes: WP_010812960.1

21. Quinate dehydrogenase, EC 1.1.1.282
   NAD+ + Quinate <=> 3-Dehydroquinate + 2 H+ + NADH  (cytosol)
   Genes: WP_013953398.1 or WP_041228683.1

Subsystem: Tyrosine, Tryptophan, and Phenylalanine Metabolism